EMBL GEMs Hymenobacter terrenus MIMtkLc17: Transport, Outer Membrane Porin
Organism: Hymenobacter terrenus MIMtkLc17
79 reactions and 6 genes.
The model file names no subsystems; reactions are grouped by the subsystem or pathway that their identifiers have in BiGG, VMH, KEGG or MetaCyc, so a group may be only a fragment of its pathway.

1. D Glycerate 2 phosphate transport via diffusion extracellular to periplasm
   D-Glycerate 2-phosphate [extracellular space] <-> D-Glycerate 2-phosphate [periplasm]
   Genes: WP_046243750.1

2. 3 Phospho D glycerate transport via diffusion extracellular to periplasm
   3-Phospho-D-glycerate [extracellular space] <-> 3-Phospho-D-glycerate [periplasm]
   Genes: WP_046243750.1

3. 4-hydroxy-benzyl alcohol transport via diffusion (extracellular to periplasm)
   4-Hydroxy-benzyl alcohol [extracellular space] <-> 4-Hydroxy-benzyl alcohol [periplasm]
   Genes: WP_052732514.1 or WP_082115973.1

4. Cisaconitat transport via diffusion extracellular to periplasm
   Cis-Aconitate [extracellular space] <-> Cis-Aconitate [periplasm]
   Genes: WP_046243750.1

5. Acetate transport via diffusion (extracellular to periplasm)
   Acetate [extracellular space] <-> Acetate [periplasm]
   Genes: WP_052732514.1 or WP_082115973.1

6. Alpha-ketoglutarate transport via diffusion (extracellular to periplasm)
   2-Oxoglutarate [extracellular space] <-> 2-Oxoglutarate [periplasm]

7. D-alanyl-D-alanine (DalaDala) transport via diffusion (extracellular to periplasm)
   D-Alanyl-D-alanine [extracellular space] <-> D-Alanyl-D-alanine [periplasm]

8. L-asparagine transport via diffusion (extracellular to periplasm)
   L-Asparagine [extracellular space] <-> L-Asparagine [periplasm]

9. Butanesulfonate transport via diffusion (extracellular to periplasm)
   Butanesulfonate [extracellular space] <-> Butanesulfonate [periplasm]
   Genes: WP_052732514.1 or WP_082115973.1

10. Butyrate transport via diffusion (extracellular to periplasm)
   Butyrate (n-C4:0) [extracellular space] <-> Butyrate (n-C4:0) [periplasm]
   Genes: WP_052732514.1 or WP_082115973.1

11. Calcium (Ca+2) transport via diffusion (extracellular to periplasm), EC 3.6.3.8
   Calcium [extracellular space] <-> Calcium [periplasm]
   Genes: WP_052732514.1 or WP_082115973.1

12. Cadmium (Cd+2) transport via diffusion (extracellular to periplasm)
   Cadmium [extracellular space] <-> Cadmium [periplasm]
   Genes: WP_052732514.1 or WP_082115973.1

13. Cellobiose transport transport via diffusion extracellular to periplasm
   Cellobiose [extracellular space] <-> Cellobiose [periplasm]
   Genes: WP_046243750.1 or WP_046246147.1

14. Cellobiose transport via permease
   Cellobiose [periplasm] -> Cellobiose [cytosol]

15. Chloride (Cl-1) transport via diffusion (extracellular to periplasm)
   Chloride [extracellular space] <-> Chloride [periplasm]
   Genes: WP_052732514.1 or WP_082115973.1

16. CO2 transport via diffusion (extracellular to periplasm)
   CO2 [extracellular space] <-> CO2 [periplasm]
   Genes: WP_052732514.1 or WP_082115973.1

17. Cobalt (Co+2) transport via diffusion (extracellular to periplasm)
   Co2+ [extracellular space] <-> Co2+ [periplasm]
   Genes: WP_052732514.1 or WP_082115973.1

18. Copper (Cu+2) transport via diffusion (extracellular to periplasm)
   Cu2+ [extracellular space] <-> Cu2+ [periplasm]
   Genes: WP_052732514.1 or WP_082115973.1

19. L-cysteine transport via diffusion (extracellular to periplasm)
   L-Cysteine [extracellular space] <-> L-Cysteine [periplasm]

20. D-Alanine transport via diffusion (extracellular to periplasm)
   D-Alanine [extracellular space] <-> D-Alanine [periplasm]

21. D-arabinose transport via diffusion (extracellular to periplasm)
   D Arabinose [extracellular space] <-> D Arabinose [periplasm]
   Genes: WP_046243750.1 or WP_046246147.1

22. Decanoate transport via diffusion (extracellular to periplasm)
   Decanoate (n-C10:0) [extracellular space] <-> Decanoate (n-C10:0) [periplasm]

23. Deoxyguanosine transport via diffusion (extracellular to periplasm)
   Deoxyguanosine [extracellular space] <-> Deoxyguanosine [periplasm]

24. Deoxyinosine transport via diffusion (extracellular to periplasm)
   Deoxyinosine [extracellular space] <-> Deoxyinosine [periplasm]

25. Deoxyribose transport via diffusion extracellular to periplasm
   Deoxyribose [extracellular space] <-> Deoxyribose [periplasm]
   Genes: WP_046243750.1

26. Ethanesulfonate transport via diffusion (extracellular to periplasm)
   Ethanesulfonate [extracellular space] <-> Ethanesulfonate [periplasm]
   Genes: WP_052732514.1 or WP_082115973.1

27. Ethanol transport via diffusion (extracellular to periplasm)
   Ethanol [extracellular space] <-> Ethanol [periplasm]
   Genes: WP_052732514.1 or WP_082115973.1

28. Iron (II) transport via diffusion (extracellular to periplasm)
   Fe2+ [extracellular space] <-> Fe2+ [periplasm]
   Genes: WP_052732514.1 or WP_082115973.1

29. Iron (III) transport via diffusion (extracellular to periplasm)
   Fe3+ [extracellular space] <-> Fe3+ [periplasm]
   Genes: WP_052732514.1 or WP_082115973.1

30. Formamide transport via diffusion extracellular to periplasm
   Formamide [extracellular space] <-> Formamide [periplasm]
   Genes: WP_046243750.1

31. Formate transport via diffusion (extracellular to periplasm)
   Formate [extracellular space] <-> Formate [periplasm]
   Genes: WP_052732514.1 or WP_082115973.1

32. Glycerophoglycerol transport via diffusion (extracellular to periplasm)
   Glycerophosphoglycerol [extracellular space] <-> Glycerophosphoglycerol [periplasm]

33. D-galactose transport via diffusion (extracellular to periplasm)
   D-Galactose [extracellular space] <-> D-Galactose [periplasm]

34. D-galacturonate transport via diffusion (extracellular to periplasm)
   D-Galacturonate [extracellular space] <-> D-Galacturonate [periplasm]
   Genes: WP_052732514.1 or WP_082115973.1

35. D-glucuronat transport via diffusion (extracellular to periplasm)
   D-Glucuronate [extracellular space] <-> D-Glucuronate [periplasm]
   Genes: WP_052732514.1 or WP_082115973.1

36. L-glutamine transport via diffusion (extracellular to periplasm)
   L-Glutamine [extracellular space] <-> L-Glutamine [periplasm]

37. Glycerol transport via diffusion (extracellular to periplasm)
   Glycerol [extracellular space] <-> Glycerol [periplasm]
   Genes: WP_052732514.1 or WP_082115973.1

38. Guanosine transport via diffusion (extracellular to periplasm)
   Guanosine [extracellular space] <-> Guanosine [periplasm]

39. Glutathione transport via diffusion (extracellular to periplasm)
   Reduced glutathione [extracellular space] <-> Reduced glutathione [periplasm]

40. H2O transport via diffusion (extracellular to periplasm)
   H2O [extracellular space] <-> H2O [periplasm]
   Genes: WP_052732209.1 or WP_052732514.1 or WP_072053115.1 or WP_082115973.1 (can also be spontaneous)

41. Hydrogen transport via diffusion (extracellular to periplasm)
   H2 [extracellular space] <-> H2 [periplasm]
   Genes: WP_052732514.1 or WP_082115973.1

42. L-homoserine transport via diffusion (extracellular to periplasm)
   L-Homoserine [extracellular space] <-> L-Homoserine [periplasm]

43. Proton transport via diffusion (extracellular to periplasm)
   H+ [extracellular space] <-> H+ [periplasm]
   Genes: WP_052732514.1 or WP_082115973.1

44. Hypoxanthine transport via diffusion (extracellular to periplasm)
   Hypoxanthine [extracellular space] <-> Hypoxanthine [periplasm]
   Genes: WP_052732514.1 or WP_082115973.1

45. Citrate transport via diffusion extracellular to periplasm
   Isocitrate [extracellular space] <-> Isocitrate [periplasm]
   Genes: WP_046243750.1

46. L-isoleucine transport via diffusion (extracellular to periplasm)
   L-Isoleucine [extracellular space] <-> L-Isoleucine [periplasm]
   Genes: WP_052732514.1 or WP_082115973.1

47. Inositol transport via diffusion (extracellular to periplasm)
   Myo-Inositol [extracellular space] <-> Myo-Inositol [periplasm]

48. Isethionate transport via diffusion (extracellular to periplasm)
   Isethionic acid [extracellular space] <-> Isethionic acid [periplasm]
   Genes: WP_052732514.1 or WP_082115973.1

49. Potassium transport via diffusion (extracellular to periplasm)
   Potassium [extracellular space] <-> Potassium [periplasm]
   Genes: WP_052732514.1 or WP_082115973.1

50. Lactose transport via diffusion (extracellular to periplasm)
   Lactose [extracellular space] <-> Lactose [periplasm]

51. L-leucine transport via diffusion (extracellular to periplasm)
   L-Leucine [extracellular space] <-> L-Leucine [periplasm]
   Genes: WP_052732514.1 or WP_082115973.1

52. Methanol transport via diffusion (extracellular to periplasm)
   Methanol [extracellular space] <-> Methanol [periplasm]
   Genes: WP_052732514.1 or WP_082115973.1

53. Magnesium (Mg+2) transport via diffusion (extracellular to periplasm)
   Magnesium [extracellular space] <-> Magnesium [periplasm]
   Genes: WP_052732514.1 or WP_082115973.1

54. Manganese (Mn+2) transport via diffusion (extracellular to periplasm)
   Mn2+ [extracellular space] <-> Mn2+ [periplasm]
   Genes: WP_052732514.1 or WP_082115973.1

55. Methanesulfonate transport via diffusion (extracellular to periplasm)
   Methanesulfonate [extracellular space] <-> Methanesulfonate [periplasm]
   Genes: WP_052732514.1 or WP_082115973.1

56. Sodium transport via diffusion (extracellular to periplasm)
   Sodium [extracellular space] <-> Sodium [periplasm]
   Genes: WP_052732514.1 or WP_082115973.1

57. Ammonia transport via diffusion (extracellular to periplasm)
   Ammonium [extracellular space] <-> Ammonium [periplasm]
   Genes: WP_052732514.1 or WP_082115973.1 (can also be spontaneous)

58. Nickel transport via diffusion (extracellular to periplasm)
   Nickel [extracellular space] <-> Nickel [periplasm]
   Genes: WP_052732514.1 or WP_082115973.1

59. Nitrite transport via diffusion (extracellular to periplasm)
   Nitrite [extracellular space] <-> Nitrite [periplasm]
   Genes: WP_052732514.1 or WP_082115973.1

60. Nitrate transport via diffusion (extracellular to periplasm)
   Nitrate [extracellular space] <-> Nitrate [periplasm]
   Genes: WP_052732514.1 or WP_082115973.1

61. Oxaloacetate transport via diffusion extracellular to periplasm, EC 5.3.2.2
   Oxaloacetate [extracellular space] <-> Oxaloacetate [periplasm]
   Genes: WP_046243750.1

62. Octanoate transport via diffusion (extracellular to periplasm)
   Octanoate (n-C8:0) [extracellular space] <-> Octanoate (n-C8:0) [periplasm]

63. Phosphate transport via diffusion (extracellular to periplasm)
   Phosphate [extracellular space] <-> Phosphate [periplasm]
   Genes: WP_052732514.1 or WP_082115973.1

64. Propionate transport via diffusion
   Propionate (n-C3:0) [extracellular space] <-> Propionate (n-C3:0) [periplasm]
   Genes: WP_052732514.1 or WP_082115973.1

65. Putrescine transport via diffusion (extracellular to periplasm)
   Putrescine [extracellular space] <-> Putrescine [periplasm]

66. Pyruvate transport via diffusion (extracellular to periplasm)
   Pyruvate [extracellular space] <-> Pyruvate [periplasm]
   Genes: WP_052732514.1 or WP_082115973.1

67. Raffinose transport transport via diffusion extracellular to periplasm
   Raffinose [extracellular space] <-> Raffinose [periplasm]
   Genes: WP_046243750.1 or WP_046246147.1

68. Ribose transport via diffusion (extracellular to periplasm)
   D-Ribose [extracellular space] <-> D-Ribose [periplasm]

69. Shikimate transport via diffusion (extracellular to periplasm)
   Shikimate [extracellular space] <-> Shikimate [periplasm]

70. Sulfate transport via diffusion (extracellular to periplasm)
   Sulfate [extracellular space] <-> Sulfate [periplasm]
   Genes: WP_052732514.1 or WP_082115973.1

71. Sulfoaceate transport via diffusion (extracellular to periplasm)
   Sulfoacetate [extracellular space] <-> Sulfoacetate [periplasm]
   Genes: WP_052732514.1 or WP_082115973.1

72. D-tartrate transport via diffusion (extracellular to periplasm)
   D-tartrate [extracellular space] <-> D-tartrate [periplasm]

73. Taurine transport via diffusion (extracellular to periplasm)
   Taurine [extracellular space] <-> Taurine [periplasm]
   Genes: WP_052732514.1 or WP_082115973.1

74. Tetrathionate transport via diffusion extracellular to periplasm
   Tetrathionate [extracellular space] <-> Tetrathionate [periplasm]
   Genes: WP_046243750.1

75. Trehalose transport via diffusion (extracellular to periplasm)
   Trehalose [extracellular space] <-> Trehalose [periplasm]

76. Thiosulfate transport via diffusion (extracellular to periplasm)
   Thiosulfate [extracellular space] <-> Thiosulfate [periplasm]
   Genes: WP_052732514.1 or WP_082115973.1

77. L-valine transport via diffusion (extracellular to periplasm)
   L-Valine [extracellular space] <-> L-Valine [periplasm]
   Genes: WP_052732514.1 or WP_082115973.1

78. D-xylose transport via diffusion (extracellular to periplasm)
   D-Xylose [extracellular space] <-> D-Xylose [periplasm]

79. Zinc (Zn+2) transport via diffusion (extracellular to periplasm)
   Zinc [extracellular space] <-> Zinc [periplasm]
   Genes: WP_052732514.1 or WP_082115973.1

Genes: WP_046243750.1, WP_052732514.1, WP_082115973.1, WP_046246147.1, WP_052732209.1, WP_072053115.1